A KEGG organism pathway
Organism: Desulfomonile tiedjei (Prokaryotes > Bacteria > Thermodesulfobacteriota > Desulfomonile)
Genes are placed on KEGG's reference pathway by orthology. The organism may not use every step.

## Reactions
  3-Hydroxy-3-(4-methylpent-3-en-1-yl)glutaryl-CoA => 7-Methyl-3-oxo-6-octenoyl-CoA. 3-Hydroxy-3-(4-methylpent-3-en-1-yl)glutaryl-CoA <=> 7-Methyl-3-oxo-6-octenoyl-CoA + Acetate (R08090, EC 4.1.3.4). Catalysed by hydroxymethylglutaryl-CoA lyase: Desti_2896, Desti_3304.
  7-Methyl-3-oxo-6-octenoyl-CoA => 5-Methylhex-4-enoyl-CoA. 7-Methyl-3-oxo-6-octenoyl-CoA + CoA <=> 5-Methylhex-4-enoyl-CoA + Acetyl-CoA (R08091, EC 2.3.1.16). Catalysed by acetyl-CoA acyltransferase: Desti_0190, Desti_2138, Desti_2953.
  (2E)-5-Methylhexa-2,4-dienoyl-CoA => 3-Hydroxy-5-methylhex-4-enoyl-CoA. (2E)-5-Methylhexa-2,4-dienoyl-CoA + H2O <=> 3-Hydroxy-5-methylhex-4-enoyl-CoA (R08093, EC 4.2.1.17). Catalysed by 3-hydroxyacyl-CoA dehydrogenase / enoyl-CoA hydratase / 3-hydroxybutyryl-CoA epimerase: Desti_1578.
  3-Hydroxy-5-methylhex-4-enoyl-CoA => 5-Methyl-3-oxo-4-hexenoyl-CoA. 3-Hydroxy-5-methylhex-4-enoyl-CoA + NAD+ <=> 5-Methyl-3-oxo-4-hexenoyl-CoA + NADH + H+ (R08094, EC 1.1.1.35). Catalysed by 3-hydroxyacyl-CoA dehydrogenase / enoyl-CoA hydratase / 3-hydroxybutyryl-CoA epimerase: Desti_1578.
  5-Methyl-3-oxo-4-hexenoyl-CoA => 3-Methylcrotonyl-CoA. 5-Methyl-3-oxo-4-hexenoyl-CoA + CoA <=> 3-Methylcrotonyl-CoA + Acetyl-CoA (R08095, EC 2.3.1.16). Catalysed by acetyl-CoA acyltransferase: Desti_0190, Desti_2138, Desti_2953.
  cis-2-Methyl-5-isopropylhexa-2,5-dienoyl-CoA => 3-Hydroxy-2,6-dimethyl-5-methylene-heptanoyl-CoA. cis-2-Methyl-5-isopropylhexa-2,5-dienoyl-CoA + H2O <=> 3-Hydroxy-2,6-dimethyl-5-methylene-heptanoyl-CoA (R06411, EC 4.2.1.17). Catalysed by 3-hydroxyacyl-CoA dehydrogenase / enoyl-CoA hydratase / 3-hydroxybutyryl-CoA epimerase: Desti_1578.
  trans-2-Methyl-5-isopropylhexa-2,5-dienoyl-CoA => 3-Hydroxy-2,6-dimethyl-5-methylene-heptanoyl-CoA. trans-2-Methyl-5-isopropylhexa-2,5-dienoyl-CoA + H2O <=> 3-Hydroxy-2,6-dimethyl-5-methylene-heptanoyl-CoA (R06412, EC 4.2.1.17). Catalysed by 3-hydroxyacyl-CoA dehydrogenase / enoyl-CoA hydratase / 3-hydroxybutyryl-CoA epimerase: Desti_1578.

The pathway described above: Pinene, camphor and geraniol degradation - Desulfomonile tiedjei
KEGG pathway dti00907
Class: Metabolism > Metabolism of terpenoids and polyketides
